L-methionine biosynthesis via salvage pathway in Thermosipho atlanticus DSM 15807

Class: Amino-acid biosynthesis. Proteins placed by automatic annotation (unreviewed entries).

Sub-pathway: L-methionine from S-methyl-5-thio-alpha-D-ribose 1-phosphate
Step 1 of 6: S-methyl-5-thioribose-1-phosphate isomerase (EC 5.3.1.23). Genes: mtnA (SAMN02745199_0633, A0A1M5RUG8)
  5-(methylsulfanyl)-alpha-D-ribose 1-phosphate = 5-(methylsulfanyl)-D-ribulose 1-phosphate [RHEA:19989]
